NADH dehydrogenase in Erwiniaceae bacterium PD-1

Genome GCA_013285385.1 (Gammaproteobacteria); 14 of 15 orthologous groups present.

- NuoB, NADH:ubiquinone oxidoreductase 20 kD subunit (chain B) or related Fe-S oxidoreductase (COG0377; EC 7.1.1.2): PMPD1_2998 (QKJ87931.1, 224 aa)
- NuoD, NADH:ubiquinone oxidoreductase 49 kD subunit (chain D) (COG0649; EC 7.1.1.2): PMPD1_2997 (QKJ87930.1, 599 aa)
- NuoK, NADH:ubiquinone oxidoreductase subunit 11 or 4L (chain K) (COG0713; EC 7.1.1.2): PMPD1_2990 (QKJ87923.1, 100 aa)
- NuoA, NADH:ubiquinone oxidoreductase subunit 3 (chain A) (COG0838; EC 7.1.1.2): PMPD1_2999 (QKJ87932.1, 118 aa)
- NuoJ, NADH:ubiquinone oxidoreductase subunit 6 (chain J) (COG0839; EC 7.1.1.2): PMPD1_2991 (QKJ87924.1, 184 aa)
- NuoC, NADH:ubiquinone oxidoreductase 27 kD subunit (chain C) (COG0852; EC 7.1.1.2): PMPD1_2997 (QKJ87930.1, 599 aa)
- NuoH, NADH:ubiquinone oxidoreductase subunit 1 (chain H) (COG1005; EC 7.1.1.2): PMPD1_2993 (QKJ87926.1, 325 aa)
- NuoN, NADH:ubiquinone oxidoreductase subunit 2 (chain N) (COG1007; EC 7.1.1.2): PMPD1_2987 (QKJ87920.1, 485 aa)
- NuoM, NADH:ubiquinone oxidoreductase subunit 4 (chain M) (COG1008; EC 7.1.1.2): PMPD1_2988 (QKJ87921.1, 506 aa)
- NuoL, Membrane H+-translocase/NADH:ubiquinone oxidoreductase subunit 5 (chain L)/Multisubunit Na+/H+ antiporter, MnhA subunit (COG1009; EC 7.1.1.2): PMPD1_2989 (QKJ87922.1, 612 aa)
- NuoG, NADH dehydrogenase/NADH:ubiquinone oxidoreductase 75 kD subunit (chain G) (COG1034; EC 7.1.1.2): PMPD1_2994 (QKJ87927.1, 907 aa)
- NuoI, Formate hydrogenlyase subunit 6/NADH:ubiquinone oxidoreductase 23 kD subunit (chain I) (COG1143; EC 7.1.1.2): PMPD1_2293 (QKJ87238.1, 1176 aa), PMPD1_2992 (QKJ87925.1, 180 aa), PMPD1_3331 (QKJ88254.1, 84 aa)
- NuoF, NADH:ubiquinone oxidoreductase, NADH-binding 51 kD subunit (chain F) (COG1894; EC 7.1.1.2): PMPD1_2995 (QKJ87928.1, 448 aa)
- NuoE, NADH:ubiquinone oxidoreductase 24 kD subunit (chain E) (COG1905; EC 7.1.1.2): PMPD1_2996 (QKJ87929.1, 171 aa)
Not found in this genome: NDUFA12 (COG3761)
